Solute transport > carrier-mediated transport > CDF superfamily > CDF family > zinc cation transporter (Zn-CDF)
Triticum dicoccoides, MapMan bin assignment (PLAZA 5.0)

Identifier: 24.2.9.2.3
Parent bin: Solute transport > carrier-mediated transport > CDF superfamily > CDF family

Genes assigned to this bin (8):
- TRIDC2AG017620
- TRIDC5AG071020
- TRIDC6AG061770
- TRIDC6BG068320
- LOC119322947 (metal tolerance protein 1-like)
- TRIDC2BG021290
- LOC119294079 (metal tolerance protein 1-like)
- LOC119363398 (metal tolerance protein 1-like)
